Arginine and proline metabolism in Odoribacter splanchnicus ERR1203973
Subsystem of AGORA2 Odoribacter splanchnicus ERR1203973, a genome-scale metabolic model of Odoribacter splanchnicus ERR1203973, version 2.01. It holds 15 reactions and 21 genes.
Reactions are grouped by the subsystem they have in other AGORA2 strains.

reaction | equation | compartment | EC | gene rule | PMID
5-deoxyadenosine nuclosidase | 5-Deoxyadenosine + Water -> 5-deoxyribose + Adenine | cytoplasm | - | - | -
acetylglutamate kinase | N-acetyl-L-glutamate(2-) + ATP -> N-acetyl-L-gamma-glutamyl phosphate(3-) + ADP | cytoplasm | 2.7.2.8 | ERR1203973.contigs.RAST.CDS.3592 | -
acetylornithine transaminase | N(2)-acetyl-L-ornithine + 2-Oxoglutarate <-> 2-acetamido-5-oxopentanoate + L-glutamate | cytoplasm | 2.6.1.11 | ERR1203973.contigs.RAST.CDS.3593 | -
Arginine deiminase | L-arginine + Water -> L-citrulline + Ammonium | cytoplasm | 3.5.3.6 | ERR1203973.contigs.RAST.CDS.693 | -
arginine decarboxylase | L-arginine + proton -> agmatinium(2+) + Carbon dioxide | cytoplasm | 4.1.1.19 | ERR1203973.contigs.RAST.CDS.3455 | -
agmatinase | agmatinium(2+) + Water -> Putrescine + Urea | cytoplasm | 3.5.3.11 | ERR1203973.contigs.RAST.CDS.3452 | -
urease | Water + 2 proton + Urea -> Carbon dioxide + 2 Ammonium | cytoplasm | 3.5.1.5 | (ERR1203973.contigs.RAST.CDS.2784 and ERR1203973.contigs.RAST.CDS.2786 and ERR1203973.contigs.RAST.CDS.2785) or (ERR1203973.contigs.RAST.CDS.2788 and ERR1203973.contigs.RAST.CDS.2790 and ERR1203973.contigs.RAST.CDS.2789 and unknown gene) | -
Carbamate kinase | ATP + Carbon dioxide + Ammonium <-> ADP + Carbamoyl phosphate + 2 proton | cytoplasm | 2.7.2.2 | ERR1203973.contigs.RAST.CDS.1102 | -
L-Erythro-4-Hydroxyglutamate:2-Oxoglutarate Aminotransferase | 2-Oxoglutarate + erythro-4-hydroxy-L-glutamate(1-) -> 4-hydroxy-2-oxoglutarate(2-) + L-glutamate | cytoplasm | 2.6.1.1 | ERR1203973.contigs.RAST.CDS.3675 or ERR1203973.contigs.RAST.CDS.2434 or ERR1203973.contigs.RAST.CDS.3689 or ERR1203973.contigs.RAST.CDS.2328 | -
methylthioadenosine nucleosidase | 5-Methylthioadenosine + Water -> 5-Methylthio-D-ribose + Adenine | cytoplasm | 3.2.2.16 | ERR1203973.contigs.RAST.CDS.686 and ERR1203973.contigs.RAST.CDS.686 | -
5-Methylthioribose-1-Phosphate Isomerase | 5-Methylthio-5-deoxy-D-ribose 1-phosphate <-> 5-Methylthio-5-deoxy-D-ribulose 1-phosphate | cytoplasm | 5.3.1.23 | ERR1203973.contigs.RAST.CDS.3143 | -
ornithine cyclodeaminase | Ornithine -> Ammonium + L-proline | cytoplasm | 4.3.1.12 | ERR1203973.contigs.RAST.CDS.3482 | -
L-ProlineNADP+ 5-oxidoreductase | Nicotinamide adenine dinucleotide phosphate + L-proline <-> 1-Pyrroline-5-carboxylate + 2 proton + Nicotinamide adenine dinucleotide phosphate - reduced | cytoplasm | 1.5.1.2 | ERR1203973.contigs.RAST.CDS.3519 | -
L-ProlineNAD+ 5-Oxidoreductase | Nicotinamide adenine dinucleotide + L-proline -> 1-Pyrroline-5-carboxylate + 2 proton + Nicotinamide adenine dinucleotide - reduced | cytoplasm | 1.5.1.2, 1.5.99.8 | ERR1203973.contigs.RAST.CDS.3519 | -
ornithine transaminase | 2-Oxoglutarate + Ornithine -> L-Glutamate 5-semialdehyde + L-glutamate | cytoplasm | 2.6.1.13 | ERR1203973.contigs.RAST.CDS.528 | -